Heyn-Sproul-Jackson Syndrome
Mus musculus, Rat Genome Database disease ontology annotations

Identifier: DOID:9005184
Synonyms: HESJAS
Parent terms: is a microcephaly; is a Growth Disorders; is a Developmental Disabilities
Evidence codes: ISO sequence orthology

Genes annotated directly (1):
- Dnmt3a (DNA methyltransferase 3A): ISO from OMIM; ISO from ClinVar PMID:23849776
